L-rhamnose degradation in Alistipes indistinctus YIT 12060

Class: Carbohydrate degradation. Proteins placed by automatic annotation (unreviewed entries).

Sub-pathway: glycerone phosphate from L-rhamnose
Step 1 of 3: L-rhamnose isomerase (EC 5.3.1.14). Genes: rhaA (HMPREF9450_01245, G5H8I5)
  L-rhamnopyranose = L-rhamnulose [RHEA:23160]
